Organism: Chondrus crispus
Source: MapMan bin assignment (Mercator4 X4, Ensembl Plants 39)

Genes assigned to this bin (1):
- CHC_T00008871001 (AAA ATPase containing von Willebrand factor type A (vWA) domain and P-loop containing nucleoside triphosphate region)

MapMan bin: Protein biosynthesis > cytosolic ribosome > large subunit (LSU) > LSU processome component > REA1 assembly factor (MDN1)
Identifier: 17.1.1.2.9
Parent bin: Protein biosynthesis > cytosolic ribosome > large subunit (LSU) > LSU processome component
